A KEGG organism pathway
Organism: Rhodoferax lithotrophicus (Prokaryotes > Bacteria > Betaproteobacteria > Rhodoferax)
Derived from the reference map by orthology, which does not show that the pathway is active here.
Only part of this genome's gene assignments is listed here.

[Reactions]
  2,4-Diamino-6-nitrotoluene <=> 2,4-Diamino-6-hydroxylaminotoluene (R08034, EC 1.2.7.1). Catalysed by pyruvate ferredoxin oxidoreductase alpha subunit: MIZ03_1997.

Name of this pathway: Nitrotoluene degradation - Rhodoferax lithotrophicus
KEGG pathway rlh00633
Class: Metabolism > Xenobiotics biodegradation and metabolism
